Reactions with no subsystem in Lachancea thermotolerans (part 14 of 20)
Subsystem of ecModel (Yeast-Species-GEMs, ec_Lachancea_thermotolerans_GEM), a genome-scale metabolic model of Lachancea thermotolerans. It holds 3504 reactions and 642 genes.

2374. fecosterol transport (r_1162)
   fecosterol [cell envelope] → fecosterol [cytoplasm]
   Genes: C5DJ18_LACTC or Lachancea_thermotolerans@Seq_272 or C5DNS5_LACTC or C5DBE4_LACTC or Lachancea_thermotolerans@Seq_843

2375. fecosteryl ester hydrolase (18:1), lipid particle (r_3257), EC 3.1.1.13
   H2O + fecosteryl oleate → fecosterol + H+ + oleate  (lipid particle)
   Genes: C5DCI9_LACTC

2376. lanosteryl ester hydrolase (16:1), lipid particle (r_3258), EC 3.1.1.13
   H2O + lanosteryl palmitoleate → H+ + palmitoleate + lanosterol  (lipid particle)
   Genes: C5DCI9_LACTC

2377. lanosterol transport, ER membrane-lipid particle (reversible) (r_3719_REV)
   lanosterol [lipid particle] → lanosterol [endoplasmic reticulum membrane]

2378. lanosterol transport, ER membrane-lipid particle (r_3719)
   lanosterol [endoplasmic reticulum membrane] → lanosterol [lipid particle]

2379. lanosterol transport, cytoplasm-ER membrane (reversible) (r_3551_REV)
   lanosterol [endoplasmic reticulum membrane] → lanosterol [cytoplasm]

2380. lanosterol transport, cytoplasm-ER membrane (r_3551)
   lanosterol [cytoplasm] → lanosterol [endoplasmic reticulum membrane]

2381. lanosterol transport (reversible) (r_1225_REV)
   lanosterol [cytoplasm] → lanosterol [extracellular]
   Genes: C5DJ18_LACTC or Lachancea_thermotolerans@Seq_272 or C5DNS5_LACTC or C5DBE4_LACTC or Lachancea_thermotolerans@Seq_843

2382. lanosterol transport (r_1225)
   lanosterol [extracellular] → lanosterol [cytoplasm]
   Genes: C5DJ18_LACTC or Lachancea_thermotolerans@Seq_272 or C5DNS5_LACTC or C5DBE4_LACTC or Lachancea_thermotolerans@Seq_843

2383. lanosteryl ester hydrolase (18:1), lipid particle (r_3259), EC 3.1.1.13
   H2O + lanosteryl oleate → H+ + oleate + lanosterol  (lipid particle)
   Genes: C5DCI9_LACTC

2384. zymosteryl ester hydrolase (16:1), lipid particle (r_3260), EC 3.1.1.13
   H2O + zymosteryl palmitoleate → H+ + zymosterol + palmitoleate  (lipid particle)
   Genes: C5DCI9_LACTC

2385. zymosterol transport, ER membrane-lipid particle (reversible) (r_3720_REV)
   zymosterol [lipid particle] → zymosterol [endoplasmic reticulum membrane]

2386. zymosterol transport, ER membrane-lipid particle (r_3720)
   zymosterol [endoplasmic reticulum membrane] → zymosterol [lipid particle]

2387. zymosterol transport, cytoplasm-ER membrane (reversible) (r_3553_REV)
   zymosterol [endoplasmic reticulum membrane] → zymosterol [cytoplasm]

2388. zymosterol transport, cytoplasm-ER membrane (r_3553)
   zymosterol [cytoplasm] → zymosterol [endoplasmic reticulum membrane]

2389. zymosterol transport (reversible) (r_2107_REV)
   zymosterol [cytoplasm] → zymosterol [cell envelope]
   Genes: C5DJ18_LACTC or Lachancea_thermotolerans@Seq_272 or C5DNS5_LACTC or C5DBE4_LACTC or Lachancea_thermotolerans@Seq_843

2390. zymosterol transport (r_2107)
   zymosterol [cell envelope] → zymosterol [cytoplasm]
   Genes: C5DJ18_LACTC or Lachancea_thermotolerans@Seq_272 or C5DNS5_LACTC or C5DBE4_LACTC or Lachancea_thermotolerans@Seq_843

2391. zymosterol transport (reversible) (r_1278_REV)
   zymosterol [cell envelope] → zymosterol [extracellular]
   Genes: C5DJ18_LACTC or Lachancea_thermotolerans@Seq_272 or C5DNS5_LACTC or C5DBE4_LACTC or Lachancea_thermotolerans@Seq_843

2392. zymosterol transport (r_1278)
   zymosterol [extracellular] → zymosterol [cell envelope]
   Genes: C5DJ18_LACTC or Lachancea_thermotolerans@Seq_272 or C5DNS5_LACTC or C5DBE4_LACTC or Lachancea_thermotolerans@Seq_843

2393. zymosteryl ester hydrolase (18:1), lipid particle (r_3261), EC 3.1.1.13
   H2O + zymosteryl oleate → H+ + zymosterol + oleate  (lipid particle)
   Genes: C5DCI9_LACTC

2394. zymosteryl ester hydrolase (16:1), cell envelope (r_3262), EC 3.1.1.13
   H2O + zymosteryl palmitoleate → H+ + zymosterol + palmitoleate  (cell envelope)
   Genes: C5DCI9_LACTC

2395. zymosteryl ester hydrolase (18:1), cell envelope (r_3263), EC 3.1.1.13
   H2O + zymosteryl oleate → H+ + zymosterol + oleate  (cell envelope)
   Genes: C5DCI9_LACTC

2396. (R)-mevalonate transport (r_1096)
   (R)-mevalonate [extracellular] → (R)-mevalonate [cytoplasm]

2397. (R)-mevalonate transport (reversible) (r_1096_REV)
   (R)-mevalonate [cytoplasm] → (R)-mevalonate [extracellular]

2398. (R,R)-butanediol transport (r_1097)
   (R,R)-2,3-butanediol [cytoplasm] → (R,R)-2,3-butanediol [extracellular]

2399. (R,R)-butanediol transport (reversible) (r_1097_REV)
   (R,R)-2,3-butanediol [extracellular] → (R,R)-2,3-butanediol [cytoplasm]

2400. 5-formyltetrahydrofolic acid transport (r_1103)
   5-formyltetrahydrofolic acid [extracellular] → 5-formyltetrahydrofolic acid [cytoplasm]

2401. 5-formyltetrahydrofolic acid transport (reversible) (r_1103_REV)
   5-formyltetrahydrofolic acid [cytoplasm] → 5-formyltetrahydrofolic acid [extracellular]

2402. choline transport (r_1125)
   choline [extracellular] + H+ [extracellular] → choline [cytoplasm] + H+ [cytoplasm]
   Genes: C5E2F1_LACTC

2403. Protein PNS1 (pH nine-sensitive protein 1) (r_4332)
   choline [cytoplasm] → choline [extracellular]
   Genes: C5DLS4_LACTC
   Note: NOTES: added after new annotation (PR #142)

2404. Protein PNS1 (pH nine-sensitive protein 1) (reversible) (r_4332_REV)
   choline [extracellular] → choline [cytoplasm]
   Genes: C5DLS4_LACTC
   Note: NOTES: added after new annotation (PR #142)

2405. choline transport (reversible) (r_1684_REV)
   choline [cytoplasm] → choline [cell envelope]
   Genes: C5E2F1_LACTC or C5DLS4_LACTC

2406. choline transport (r_1684)
   choline [cell envelope] → choline [cytoplasm]
   Genes: C5E2F1_LACTC or C5DLS4_LACTC

2407. CTP transport (r_1130)
   CMP [mitochondrion] + CTP [cytoplasm] + H+ [cytoplasm] → CMP [cytoplasm] + CTP [mitochondrion] + H+ [mitochondrion]
   Genes: C5DII5_LACTC

2408. CTP transport, mitochondrion-mitochondrial membrane (r_3960)
   CTP [mitochondrion] → CTP [mitochondrial membrane]
   Genes: C5DII5_LACTC

2409. CTP transport, mitochondrion-mitochondrial membrane (reversible) (r_3960_REV)
   CTP [mitochondrial membrane] → CTP [mitochondrion]
   Genes: C5DII5_LACTC

2410. CTP:phosphatidate cytidyltransferase (r_4251), EC 2.7.7.41
   CTP + phosphatidate → diphosphate + H+ + CDP-diacylglycerol  (mitochondrion)
   Genes: C5DK80_LACTC
   Note: NOTES: added after new annotation (PR #142)

2411. CTP:phosphatidate cytidyltransferase (reversible) (r_4251_REV), EC 2.7.7.41
   diphosphate + H+ + CDP-diacylglycerol → CTP + phosphatidate  (mitochondrion)
   Genes: C5DK80_LACTC
   Note: NOTES: added after new annotation (PR #142)

2412. CTP/CMP antiport (r_1131)
   CMP [mitochondrion] + CTP [cytoplasm] + 2 H+ [cytoplasm] → CMP [cytoplasm] + CTP [mitochondrion] + 2 H+ [mitochondrion]
   Genes: C5DII5_LACTC

2413. ergosterol transport (r_1147)
   ergosterol [extracellular] → ergosterol [cytoplasm]
   Genes: C5DJ18_LACTC or Lachancea_thermotolerans@Seq_272 or C5DNS5_LACTC or C5DBE4_LACTC or Lachancea_thermotolerans@Seq_843

2414. ergosterol transport (r_1759)
   ergosterol [cytoplasm] → ergosterol [lipid particle]

2415. ergosterol transport (reversible) (r_1759_REV)
   ergosterol [lipid particle] → ergosterol [cytoplasm]

2416. ergosterol transport (r_1760)
   ergosterol [cytoplasm] → ergosterol [cell envelope]
   Genes: C5DJ18_LACTC or Lachancea_thermotolerans@Seq_272 or C5DNS5_LACTC or C5DBE4_LACTC or Lachancea_thermotolerans@Seq_843

2417. ergosterol transport (r_1148)
   ergosterol [cell envelope] → ergosterol [cytoplasm]
   Genes: C5DJ18_LACTC or Lachancea_thermotolerans@Seq_272 or C5DNS5_LACTC or C5DBE4_LACTC or Lachancea_thermotolerans@Seq_843

2418. ergosterol transport, cytoplasm-ER membrane (r_3552)
   ergosterol [cytoplasm] → ergosterol [endoplasmic reticulum membrane]

2419. ergosterol transport, cytoplasm-ER membrane (reversible) (r_3552_REV)
   ergosterol [endoplasmic reticulum membrane] → ergosterol [cytoplasm]

2420. ergosterol transport (reversible) (r_1147_REV)
   ergosterol [cytoplasm] → ergosterol [extracellular]
   Genes: C5DJ18_LACTC or Lachancea_thermotolerans@Seq_272 or C5DNS5_LACTC or C5DBE4_LACTC or Lachancea_thermotolerans@Seq_843

2421. ergosterol transport (reversible) (r_1758_REV)
   ergosterol [cytoplasm] → ergosterol [endoplasmic reticulum]

2422. ergosterol transport (r_1758)
   ergosterol [endoplasmic reticulum] → ergosterol [cytoplasm]

2423. ergosterol transport, ER-ER membrane (r_3939)
   ergosterol [endoplasmic reticulum] → ergosterol [endoplasmic reticulum membrane]

2424. ergosterol transport, ER-ER membrane (reversible) (r_3939_REV)
   ergosterol [endoplasmic reticulum membrane] → ergosterol [endoplasmic reticulum]

2425. ethanolamine transport (r_1149)
   ethanolamine [extracellular] → ethanolamine [cytoplasm]
   Genes: C5E2F1_LACTC

2426. ethanolamine transport (reversible) (r_1149_REV)
   ethanolamine [cytoplasm] → ethanolamine [extracellular]
   Genes: C5E2F1_LACTC

2427. folic acid transport (r_1164)
   folate [extracellular] → folate [cytoplasm]

2428. folic acid transport (reversible) (r_1164_REV)
   folate [cytoplasm] → folate [extracellular]

2429. glycero-3-phospho-1-inositol transport (r_1169)
   1-(sn-glycero-3-phospho)-1D-myo-inositol [extracellular] → 1-(sn-glycero-3-phospho)-1D-myo-inositol [cytoplasm]
   Genes: C5DHA0_LACTC

2430. glycero-3-phospho-1-inositol transport (reversible) (r_1169_REV)
   1-(sn-glycero-3-phospho)-1D-myo-inositol [cytoplasm] → 1-(sn-glycero-3-phospho)-1D-myo-inositol [extracellular]
   Genes: C5DHA0_LACTC

2431. 1-(sn-glycero-3-phospho)-1D-myo-inositol transport, cell envelope-cytoplasm (reversible) (r_3607_REV)
   1-(sn-glycero-3-phospho)-1D-myo-inositol [cytoplasm] → 1-(sn-glycero-3-phospho)-1D-myo-inositol [cell envelope]
   Genes: C5DHA0_LACTC

2432. 1-(sn-glycero-3-phospho)-1D-myo-inositol transport, cell envelope-cytoplasm (r_3607)
   1-(sn-glycero-3-phospho)-1D-myo-inositol [cell envelope] → 1-(sn-glycero-3-phospho)-1D-myo-inositol [cytoplasm]
   Genes: C5DHA0_LACTC

2433. glycero-3-phosphocholine transport (r_1170)
   sn-glycero-3-phosphocholine [extracellular] → sn-glycero-3-phosphocholine [cytoplasm]
   Genes: C5DHA0_LACTC

2434. glycero-3-phosphocholine transport (reversible) (r_1170_REV)
   sn-glycero-3-phosphocholine [cytoplasm] → sn-glycero-3-phosphocholine [extracellular]
   Genes: C5DHA0_LACTC

2435. sn-glycero-3-phosphocholine transport, ER membrane-cytoplasm (reversible) (r_3570_REV)
   sn-glycero-3-phosphocholine [cytoplasm] → sn-glycero-3-phosphocholine [endoplasmic reticulum membrane]

2436. sn-glycero-3-phosphocholine transport, ER membrane-cytoplasm (r_3570)
   sn-glycero-3-phosphocholine [endoplasmic reticulum membrane] → sn-glycero-3-phosphocholine [cytoplasm]

2437. sn-glycero-3-phosphocholine transport, cell envelope-cytoplasm (reversible) (r_3606_REV)
   sn-glycero-3-phosphocholine [cytoplasm] → sn-glycero-3-phosphocholine [cell envelope]
   Genes: C5DHA0_LACTC

2438. sn-glycero-3-phosphocholine transport, cell envelope-cytoplasm (r_3606)
   sn-glycero-3-phosphocholine [cell envelope] → sn-glycero-3-phosphocholine [cytoplasm]
   Genes: C5DHA0_LACTC

2439. guanine transport (r_1176)
   guanine [extracellular] + H+ [extracellular] → guanine [cytoplasm] + H+ [cytoplasm]
   Genes: C5DBP4_LACTC or C5DFV8_LACTC or C5DHR9_LACTC

2440. guanine transport (r_1819)
   guanine [cytoplasm] → guanine [mitochondrion]

2441. guanine transport (reversible) (r_1819_REV)
   guanine [mitochondrion] → guanine [cytoplasm]

2442. guanine transport (reversible) (r_1176_REV)
   guanine [cytoplasm] + H+ [cytoplasm] → guanine [extracellular] + H+ [extracellular]
   Genes: C5DBP4_LACTC or C5DFV8_LACTC or C5DHR9_LACTC

2443. isopentenyl diphosphate transport (r_1182)
   isopentenyl diphosphate [cytoplasm] → isopentenyl diphosphate [mitochondrion]

2444. isopentenyl diphosphate transport (reversible) (r_1182_REV)
   isopentenyl diphosphate [mitochondrion] → isopentenyl diphosphate [cytoplasm]

2445. L-arganine transport (r_1184)
   H+ [extracellular] + L-arginine [extracellular] → H+ [cytoplasm] + L-arginine [cytoplasm]
   Genes: C5DK78_LACTC or C5DK42_LACTC or C5DK77_LACTC or C5DEC4_LACTC or C5DE01_LACTC or C5DCD1_LACTC or C5DIW4_LACTC or C5DK41_LACTC or C5E3G7_LACTC or Lachancea_thermotolerans@Seq_4646

2446. L-arganine transport (r_1185)
   H+ [vacuole] + L-arginine [cytoplasm] → H+ [cytoplasm] + L-arginine [vacuole]
   Genes: C5DEK2_LACTC or C5DJ09_LACTC

2447. Probable vacuolar amino acid transporter YPQ3 (PQ-loop repeat-containing protein 3) (Protein RTC2) (Restriction of telomere capping protein 2) (r_4161)
   L-arginine [vacuole] → L-arginine [cytoplasm]
   Genes: C5DEK2_LACTC
   Note: NOTES: added after new annotation (PR #142)

2448. arginine transport (r_1657)
   H+ [cytoplasm] + L-arginine [cytoplasm] → H+ [mitochondrion] + L-arginine [mitochondrion]
   Genes: C5DEK2_LACTC

2449. L-arganine transport (reversible) (r_1184_REV)
   H+ [cytoplasm] + L-arginine [cytoplasm] → H+ [extracellular] + L-arginine [extracellular]
   Genes: C5DK78_LACTC or C5DK42_LACTC or C5DK77_LACTC or C5DEC4_LACTC or C5DE01_LACTC or C5DCD1_LACTC or C5DIW4_LACTC or C5DK41_LACTC or C5E3G7_LACTC or Lachancea_thermotolerans@Seq_4646

2450. Probable vacuolar amino acid transporter YPQ3 (PQ-loop repeat-containing protein 3) (Protein RTC2) (Restriction of telomere capping protein 2) (reversible) (r_4161_REV)
   L-arginine [cytoplasm] → L-arginine [vacuole]
   Genes: C5DEK2_LACTC
   Note: NOTES: added after new annotation (PR #142)

2451. ATP:L-arginine Nomega-phosphotransferase (reversible) (r_4366_REV), EC 2.7.3.3
   ATP + L-arginine → ADP + H+ + N(omega)-phospho-L-arginine  (cytoplasm)
   Note: NOTES: added after the Biolog update (PR #149); rhea:22940;N(omega)-phospho-L-arginine_P Source

2452. ATP:L-arginine Nomega-phosphotransferase (r_4366), EC 2.7.3.3
   ADP + H+ + N(omega)-phospho-L-arginine → ATP + L-arginine  (cytoplasm)
   Note: NOTES: added after the Biolog update (PR #149); rhea:22940;N(omega)-phospho-L-arginine_P Source

2453. L-arginine phosphate transport in/out via proton symport (reversible) (r_4367_REV)
   H+ [cytoplasm] + N(omega)-phospho-L-arginine [cytoplasm] → H+ [extracellular] + N(omega)-phospho-L-arginine [extracellular]
   Note: NOTES: added after the Biolog update (PR #149); seed:rxn05502;N(omega)-phospho-L-arginine_P Source

2454. L-arginine phosphate transport in/out via proton symport (r_4367)
   H+ [extracellular] + N(omega)-phospho-L-arginine [extracellular] → H+ [cytoplasm] + N(omega)-phospho-L-arginine [cytoplasm]
   Note: NOTES: added after the Biolog update (PR #149); seed:rxn05502;N(omega)-phospho-L-arginine_P Source

2455. L-asparagine transport (r_1186)
   H+ [extracellular] + L-asparagine [extracellular] → H+ [cytoplasm] + L-asparagine [cytoplasm]
   Genes: C5DC93_LACTC or C5DK42_LACTC or C5DEC4_LACTC or C5DE01_LACTC or C5DCD1_LACTC or C5DIW4_LACTC or C5DK41_LACTC or C5E3G7_LACTC or Lachancea_thermotolerans@Seq_4646

2456. L-asparagine transport (r_1187)
   H+ [vacuole] + L-asparagine [cytoplasm] → H+ [cytoplasm] + L-asparagine [vacuole]
   Genes: C5DCH0_LACTC

2457. asparagine transport (r_1658)
   L-asparagine [cytoplasm] → L-asparagine [mitochondrion]
   Genes: C5DK42_LACTC or C5DEC4_LACTC or C5DE01_LACTC or C5DCD1_LACTC or C5DIW4_LACTC or C5DK41_LACTC or C5E3G7_LACTC or Lachancea_thermotolerans@Seq_4646

2458. L-asparagine transport (reversible) (r_1186_REV)
   H+ [cytoplasm] + L-asparagine [cytoplasm] → H+ [extracellular] + L-asparagine [extracellular]
   Genes: C5DC93_LACTC or C5DK42_LACTC or C5DEC4_LACTC or C5DE01_LACTC or C5DCD1_LACTC or C5DIW4_LACTC or C5DK41_LACTC or C5E3G7_LACTC or Lachancea_thermotolerans@Seq_4646

2459. L-aspartate transport (r_1189)
   H+ [vacuole] + L-aspartate [vacuole] → H+ [cytoplasm] + L-aspartate [cytoplasm]
   Genes: C5DE37_LACTC

2460. L-glutamate transport (r_1195)
   H+ [vacuole] + L-glutamate [vacuole] → H+ [cytoplasm] + L-glutamate [cytoplasm]
   Genes: C5DE37_LACTC

2461. L-histidine transport, vacuolar (r_1200)
   H+ [vacuole] + L-histidine [cytoplasm] → H+ [cytoplasm] + L-histidine [vacuole]
   Genes: C5DEL1_LACTC or C5DFQ1_LACTC or C5DEK2_LACTC or C5DJ09_LACTC or C5DDC6_LACTC or C5DC75_LACTC or C5DGH8_LACTC or C5DDC6_LACTC

2462. Probable vacuolar amino acid transporter YPQ3 (PQ-loop repeat-containing protein 3) (Protein RTC2) (Restriction of telomere capping protein 2) (r_4162)
   L-histidine [vacuole] → L-histidine [cytoplasm]
   Genes: C5DEK2_LACTC
   Note: NOTES: added after new annotation (PR #142)

2463. L-histidine transport, mitochondrial (r_1837)
   L-histidine [cytoplasm] → L-histidine [mitochondrion]
   Genes: C5DEK2_LACTC

2464. L-histidine transport (reversible) (r_1201_REV)
   H+ [cytoplasm] + L-histidine [cytoplasm] → H+ [extracellular] + L-histidine [extracellular]
   Genes: C5DK42_LACTC or C5DEC4_LACTC or C5DE01_LACTC or C5DCD1_LACTC or C5DIW4_LACTC or C5DK41_LACTC or C5E3G7_LACTC or Lachancea_thermotolerans@Seq_4646

2465. L-histidine transport (r_1201)
   H+ [extracellular] + L-histidine [extracellular] → H+ [cytoplasm] + L-histidine [cytoplasm]
   Genes: C5DK42_LACTC or C5DEC4_LACTC or C5DE01_LACTC or C5DCD1_LACTC or C5DIW4_LACTC or C5DK41_LACTC or C5E3G7_LACTC or Lachancea_thermotolerans@Seq_4646

2466. Probable vacuolar amino acid transporter YPQ3 (PQ-loop repeat-containing protein 3) (Protein RTC2) (Restriction of telomere capping protein 2) (reversible) (r_4162_REV)
   L-histidine [cytoplasm] → L-histidine [vacuole]
   Genes: C5DEK2_LACTC
   Note: NOTES: added after new annotation (PR #142)

2467. L-leucine transport, vacuoluar (r_1209)
   H+ [vacuole] + L-leucine [cytoplasm] → H+ [cytoplasm] + L-leucine [vacuole]
   Genes: C5DCH0_LACTC

2468. L-leucine transport (r_1211)
   H+ [extracellular] + L-leucine [extracellular] → H+ [cytoplasm] + L-leucine [cytoplasm]
   Genes: C5DK42_LACTC or C5DEC4_LACTC or C5DE01_LACTC or C5DCD1_LACTC or C5DIW4_LACTC or C5DK41_LACTC or C5E3G7_LACTC or Lachancea_thermotolerans@Seq_4646

2469. L-leucine transport (reversible) (r_1211_REV)
   H+ [cytoplasm] + L-leucine [cytoplasm] → H+ [extracellular] + L-leucine [extracellular]
   Genes: C5DK42_LACTC or C5DEC4_LACTC or C5DE01_LACTC or C5DCD1_LACTC or C5DIW4_LACTC or C5DK41_LACTC or C5E3G7_LACTC or Lachancea_thermotolerans@Seq_4646

2470. L-lysine transport (r_1212)
   H+ [vacuole] + L-lysine [cytoplasm] → H+ [cytoplasm] + L-lysine [vacuole]
   Genes: C5DEL1_LACTC or C5DFQ1_LACTC or C5DEK2_LACTC or C5DJ09_LACTC or C5DDC6_LACTC or C5DC75_LACTC or C5DGH8_LACTC or C5DDC6_LACTC

2471. Probable vacuolar amino acid transporter YPQ3 (PQ-loop repeat-containing protein 3) (Protein RTC2) (Restriction of telomere capping protein 2) (r_4163)
   L-lysine [vacuole] → L-lysine [cytoplasm]
   Genes: C5DEK2_LACTC
   Note: NOTES: added after new annotation (PR #142)

2472. lysine transport (r_1919)
   L-lysine [cytoplasm] → L-lysine [mitochondrion]
   Genes: C5DEK2_LACTC

2473. L-lysine transport (reversible) (r_1213_REV)
   H+ [cytoplasm] + L-lysine [cytoplasm] → H+ [extracellular] + L-lysine [extracellular]
   Genes: C5DK78_LACTC or C5DK42_LACTC or C5DK77_LACTC or C5DEC4_LACTC or C5DE01_LACTC or C5DCD1_LACTC or C5DIW4_LACTC or C5DK41_LACTC or C5E3G7_LACTC or Lachancea_thermotolerans@Seq_4646

2474. L-lysine transport (r_1213)
   H+ [extracellular] + L-lysine [extracellular] → H+ [cytoplasm] + L-lysine [cytoplasm]
   Genes: C5DK78_LACTC or C5DK42_LACTC or C5DK77_LACTC or C5DEC4_LACTC or C5DE01_LACTC or C5DCD1_LACTC or C5DIW4_LACTC or C5DK41_LACTC or C5E3G7_LACTC or Lachancea_thermotolerans@Seq_4646

2475. Probable vacuolar amino acid transporter YPQ3 (PQ-loop repeat-containing protein 3) (Protein RTC2) (Restriction of telomere capping protein 2) (reversible) (r_4163_REV)
   L-lysine [cytoplasm] → L-lysine [vacuole]
   Genes: C5DEK2_LACTC
   Note: NOTES: added after new annotation (PR #142)

2476. L-phenylalanine transport (r_1215)
   H+ [extracellular] + L-phenylalanine [extracellular] → H+ [cytoplasm] + L-phenylalanine [cytoplasm]
   Genes: C5DK42_LACTC or C5DEC4_LACTC or C5DE01_LACTC or C5DCD1_LACTC or C5DIW4_LACTC or C5DK41_LACTC or C5E3G7_LACTC or Lachancea_thermotolerans@Seq_4646

2477. phenylalanine transport (r_2004)
   L-phenylalanine [cytoplasm] → L-phenylalanine [mitochondrion]

2478. L-phenylalanine transport (reversible) (r_1215_REV)
   H+ [cytoplasm] + L-phenylalanine [cytoplasm] → H+ [extracellular] + L-phenylalanine [extracellular]
   Genes: C5DK42_LACTC or C5DEC4_LACTC or C5DE01_LACTC or C5DCD1_LACTC or C5DIW4_LACTC or C5DK41_LACTC or C5E3G7_LACTC or Lachancea_thermotolerans@Seq_4646

2479. L-proline transport (r_1216)
   H+ [extracellular] + L-proline [extracellular] → H+ [cytoplasm] + L-proline [cytoplasm]
   Genes: C5DK42_LACTC or C5DKE6_LACTC or C5DEC4_LACTC or C5DE01_LACTC or C5DCD1_LACTC or C5DIW4_LACTC or C5DK41_LACTC or C5E3G7_LACTC or Lachancea_thermotolerans@Seq_4646

2480. L-proline transport (r_1905)
   L-proline [cytoplasm] → L-proline [mitochondrion]

2481. L-proline:tRNA(Pro) ligase (AMP-forming) (r_4187), EC 6.1.1.15
   ATP + L-proline + tRNA(Pro) → AMP + diphosphate + Pro-tRNA(Pro)  (mitochondrion)
   Genes: C5DCQ1_LACTC
   Note: NOTES: added after new annotation (PR #142)

2482. L-proline transport (reversible) (r_1905_REV)
   L-proline [mitochondrion] → L-proline [cytoplasm]

2483. L-proline transport (reversible) (r_1216_REV)
   H+ [cytoplasm] + L-proline [cytoplasm] → H+ [extracellular] + L-proline [extracellular]
   Genes: C5DK42_LACTC or C5DKE6_LACTC or C5DEC4_LACTC or C5DE01_LACTC or C5DCD1_LACTC or C5DIW4_LACTC or C5DK41_LACTC or C5E3G7_LACTC or Lachancea_thermotolerans@Seq_4646

2484. L-serine transport (r_1217)
   H+ [extracellular] + L-serine [extracellular] → H+ [cytoplasm] + L-serine [cytoplasm]
   Genes: C5DC93_LACTC or C5DK42_LACTC or C5DEC4_LACTC or C5DE01_LACTC or C5DCD1_LACTC or C5DN42_LACTC or C5DH14_LACTC or C5DIW4_LACTC or C5DK41_LACTC or C5E3G7_LACTC or Lachancea_thermotolerans@Seq_4297 or Lachancea_thermotolerans@Seq_4646

2485. L-serine transport (r_1907)
   L-serine [cytoplasm] → L-serine [endoplasmic reticulum]
   Genes: C5DK42_LACTC or C5DEC4_LACTC or C5DE01_LACTC or C5DCD1_LACTC or C5DIW4_LACTC or C5DK41_LACTC or C5E3G7_LACTC or Lachancea_thermotolerans@Seq_4646

2486. L-serine transport (reversible) (r_1907_REV)
   L-serine [endoplasmic reticulum] → L-serine [cytoplasm]
   Genes: C5DK42_LACTC or C5DEC4_LACTC or C5DE01_LACTC or C5DCD1_LACTC or C5DIW4_LACTC or C5DK41_LACTC or C5E3G7_LACTC or Lachancea_thermotolerans@Seq_4646

2487. serine transport (r_2045)
   L-serine [cytoplasm] → L-serine [mitochondrion]
   Genes: C5DK42_LACTC or C5DEC4_LACTC or C5DE01_LACTC or C5DCD1_LACTC or C5DIW4_LACTC or C5DK41_LACTC or C5E3G7_LACTC or Lachancea_thermotolerans@Seq_4646

2488. serine transport (reversible) (r_2045_REV)
   L-serine [mitochondrion] → L-serine [cytoplasm]
   Genes: C5DK42_LACTC or C5DEC4_LACTC or C5DE01_LACTC or C5DCD1_LACTC or C5DIW4_LACTC or C5DK41_LACTC or C5E3G7_LACTC or Lachancea_thermotolerans@Seq_4646

2489. L-serine transport, cytoplasm-ER membrane (r_3545)
   L-serine [cytoplasm] → L-serine [endoplasmic reticulum membrane]
   Genes: C5DK42_LACTC or C5DEC4_LACTC or C5DE01_LACTC or C5DCD1_LACTC or C5DIW4_LACTC or C5DK41_LACTC or C5E3G7_LACTC or Lachancea_thermotolerans@Seq_4646

2490. L-serine transport, cytoplasm-ER membrane (reversible) (r_3545_REV)
   L-serine [endoplasmic reticulum membrane] → L-serine [cytoplasm]
   Genes: C5DK42_LACTC or C5DEC4_LACTC or C5DE01_LACTC or C5DCD1_LACTC or C5DIW4_LACTC or C5DK41_LACTC or C5E3G7_LACTC or Lachancea_thermotolerans@Seq_4646

2491. L-serine transport (reversible) (r_1217_REV)
   H+ [cytoplasm] + L-serine [cytoplasm] → H+ [extracellular] + L-serine [extracellular]
   Genes: C5DC93_LACTC or C5DK42_LACTC or C5DEC4_LACTC or C5DE01_LACTC or C5DCD1_LACTC or C5DN42_LACTC or C5DH14_LACTC or C5DIW4_LACTC or C5DK41_LACTC or C5E3G7_LACTC or Lachancea_thermotolerans@Seq_4297 or Lachancea_thermotolerans@Seq_4646

2492. L-threonine transport (r_1218)
   H+ [extracellular] + L-threonine [extracellular] → H+ [cytoplasm] + L-threonine [cytoplasm]
   Genes: C5DK42_LACTC or C5DEC4_LACTC or C5DE01_LACTC or C5DCD1_LACTC or C5DIW4_LACTC or C5DK41_LACTC or C5E3G7_LACTC or Lachancea_thermotolerans@Seq_4646

2493. threonine transport (r_2072)
   L-threonine [cytoplasm] → L-threonine [mitochondrion]
   Genes: C5DK42_LACTC or C5DEC4_LACTC or C5DE01_LACTC or C5DCD1_LACTC or C5DIW4_LACTC or C5DK41_LACTC or C5E3G7_LACTC or Lachancea_thermotolerans@Seq_4646

2494. L-threonine transport, vacuoluar (r_4441)
   L-threonine [cytoplasm] → L-threonine [vacuole]
   Note: NOTES: added after the Biolog update (PR #149); L-threonine_N Source

2495. L-threonine transport, vacuoluar (reversible) (r_4441_REV)
   L-threonine [vacuole] → L-threonine [cytoplasm]
   Note: NOTES: added after the Biolog update (PR #149); L-threonine_N Source

2496. L-threonine transport (reversible) (r_1218_REV)
   H+ [cytoplasm] + L-threonine [cytoplasm] → H+ [extracellular] + L-threonine [extracellular]
   Genes: C5DK42_LACTC or C5DEC4_LACTC or C5DE01_LACTC or C5DCD1_LACTC or C5DIW4_LACTC or C5DK41_LACTC or C5E3G7_LACTC or Lachancea_thermotolerans@Seq_4646

2497. L-tryptophan transport (r_1219)
   H+ [extracellular] + L-tryptophan [extracellular] → H+ [cytoplasm] + L-tryptophan [cytoplasm]
   Genes: C5DK42_LACTC or C5DEC4_LACTC or C5DE01_LACTC or C5DCD1_LACTC or C5DIW4_LACTC or C5DK41_LACTC or C5E3G7_LACTC or Lachancea_thermotolerans@Seq_4646

2498. tryptophan transport (r_2082)
   L-tryptophan [cytoplasm] → L-tryptophan [mitochondrion]

2499. L-tryptophan transport (reversible) (r_1219_REV)
   H+ [cytoplasm] + L-tryptophan [cytoplasm] → H+ [extracellular] + L-tryptophan [extracellular]
   Genes: C5DK42_LACTC or C5DEC4_LACTC or C5DE01_LACTC or C5DCD1_LACTC or C5DIW4_LACTC or C5DK41_LACTC or C5E3G7_LACTC or Lachancea_thermotolerans@Seq_4646

2500. L-tyrosine transport (r_1221)
   H+ [vacuole] + L-tyrosine [cytoplasm] → H+ [cytoplasm] + L-tyrosine [vacuole]
   Genes: C5DJ09_LACTC or C5DCH0_LACTC

2501. L-tyrosine transport (r_1223)
   H+ [extracellular] + L-tyrosine [extracellular] → H+ [cytoplasm] + L-tyrosine [cytoplasm]
   Genes: C5DK42_LACTC or C5DEC4_LACTC or C5DE01_LACTC or C5DCD1_LACTC or C5DIW4_LACTC or C5DK41_LACTC or C5E3G7_LACTC or Lachancea_thermotolerans@Seq_4646

2502. tyrosine transport (r_2086)
   L-tyrosine [cytoplasm] → L-tyrosine [mitochondrion]

2503. tyrosine transport (r_2087)
   L-tyrosine [cytoplasm] → L-tyrosine [peroxisome]

2504. tyrosine transport (reversible) (r_2087_REV)
   L-tyrosine [peroxisome] → L-tyrosine [cytoplasm]

2505. L-tyrosine transport (reversible) (r_1223_REV)
   H+ [cytoplasm] + L-tyrosine [cytoplasm] → H+ [extracellular] + L-tyrosine [extracellular]
   Genes: C5DK42_LACTC or C5DEC4_LACTC or C5DE01_LACTC or C5DCD1_LACTC or C5DIW4_LACTC or C5DK41_LACTC or C5E3G7_LACTC or Lachancea_thermotolerans@Seq_4646

2506. L-valine transport (r_1224)
   H+ [extracellular] + L-valine [extracellular] → H+ [cytoplasm] + L-valine [cytoplasm]
   Genes: C5DK42_LACTC or C5DEC4_LACTC or C5DE01_LACTC or C5DCD1_LACTC or C5DIW4_LACTC or C5DK41_LACTC or C5E3G7_LACTC or Lachancea_thermotolerans@Seq_4646

2507. valine transport (r_2093)
   L-valine [cytoplasm] → L-valine [mitochondrion]

2508. valine transport (reversible) (r_2093_REV)
   L-valine [mitochondrion] → L-valine [cytoplasm]

2509. L-valine transport (reversible) (r_1224_REV)
   H+ [cytoplasm] + L-valine [cytoplasm] → H+ [extracellular] + L-valine [extracellular]
   Genes: C5DK42_LACTC or C5DEC4_LACTC or C5DE01_LACTC or C5DCD1_LACTC or C5DIW4_LACTC or C5DK41_LACTC or C5E3G7_LACTC or Lachancea_thermotolerans@Seq_4646

2510. nicotinate transport (r_1235)
   nicotinate [extracellular] → nicotinate [cytoplasm]
   Genes: C5DDC3_LACTC or C5DNT4_LACTC or C5DDC3_LACTC or C5DBA9_LACTC

2511. nicotinate transport (r_4605)
   H+ [cytoplasm] + nicotinate [cytoplasm] → H+ [mitochondrion] + nicotinate [mitochondrion]
   Note: NOTES: added after Gapfilling (PR #185); MNXR101858

2512. nicotinate transport (reversible) (r_4605_REV)
   H+ [mitochondrion] + nicotinate [mitochondrion] → H+ [cytoplasm] + nicotinate [cytoplasm]
   Note: NOTES: added after Gapfilling (PR #185); MNXR101858

2513. nicotinate transport (reversible) (r_1235_REV)
   nicotinate [cytoplasm] → nicotinate [extracellular]
   Genes: C5DDC3_LACTC or C5DNT4_LACTC or C5DDC3_LACTC or C5DBA9_LACTC

2514. octadecanoate (n-C18:0) transport (r_1236)
   stearate [cytoplasm] → stearate [peroxisome]
   Genes: C5DFI0_LACTC and C5DEZ0_LACTC

2515. octadecanoate (n-C18:0) transport (reversible) (r_1236_REV)
   stearate [peroxisome] → stearate [cytoplasm]
   Genes: C5DFI0_LACTC and C5DEZ0_LACTC

2516. stearate [cytoplasm] SLIME rxn (r_3977)
   stearate → 0.283475 fatty acid backbone + 0.284483 C18:0 chain  (cytoplasm)
   Note: NOTES: pseudo-reaction part of the SLIMEr formalism (PR #112); units in mg/gDWh

2517. stearate transport, cytoplasm-ER membrane (r_3512)
   stearate [cytoplasm] → stearate [endoplasmic reticulum membrane]

2518. stearate transport, cytoplasm-ER membrane (reversible) (r_3512_REV)
   stearate [endoplasmic reticulum membrane] → stearate [cytoplasm]

2519. octadecanoate (n-C18:0) transport, cytoplasm-lipid particle (r_3573)
   stearate [cytoplasm] → stearate [lipid particle]

2520. octadecanoate (n-C18:0) transport, cytoplasm-lipid particle (reversible) (r_3573_REV)
   stearate [lipid particle] → stearate [cytoplasm]

2521. octadecanoate (n-C18:0) transport (reversible) (r_1981_REV)
   stearate [cytoplasm] → stearate [extracellular]

2522. octadecanoate (n-C18:0) transport (r_1981)
   stearate [extracellular] → stearate [cytoplasm]

2523. stearate transport, cell envelope-cytoplasm (reversible) (r_3610_REV)
   stearate [cytoplasm] → stearate [cell envelope]

2524. stearate transport, cell envelope-cytoplasm (r_3610)
   stearate [cell envelope] → stearate [cytoplasm]

2525. stearate transport, mitochondrial membrane-cytoplasm (reversible) (r_3679_REV)
   stearate [cytoplasm] → stearate [mitochondrial membrane]

2526. stearate transport, mitochondrial membrane-cytoplasm (r_3679)
   stearate [mitochondrial membrane] → stearate [cytoplasm]

2527. pantothenate transport (r_1241)
   (R)-pantothenate [extracellular] + H+ [extracellular] → (R)-pantothenate [cytoplasm] + H+ [cytoplasm]
   Genes: C5DKF2_LACTC

2528. pantothenate transport (reversible) (r_1241_REV)
   (R)-pantothenate [cytoplasm] + H+ [cytoplasm] → (R)-pantothenate [extracellular] + H+ [extracellular]
   Genes: C5DKF2_LACTC

2529. potassium transport (r_1249)
   H+ [extracellular] + potassium [extracellular] → H+ [cytoplasm] + potassium [cytoplasm]
   Genes: C5DLZ9_LACTC or C5DKM5_LACTC

2530. potassium transport (reversible) (r_1249_REV)
   H+ [cytoplasm] + potassium [cytoplasm] → H+ [extracellular] + potassium [extracellular]
   Genes: C5DLZ9_LACTC or C5DKM5_LACTC

2531. Vacuolar cation-chloride cotransporter 1 (Vacuolar homolog of CCC family protein 1) (reversible) (r_4167_REV), EC 3.6.3.7
   potassium [cytoplasm] + sodium [cytoplasm] + chloride [cytoplasm] → sodium [vacuole] + potassium [vacuole] + chloride [vacuole]
   Genes: C5E2L3_LACTC
   Note: NOTES: added after new annotation (PR #142)

2532. Vacuolar cation-chloride cotransporter 1 (Vacuolar homolog of CCC family protein 1) (r_4167), EC 3.6.3.7
   sodium [vacuole] + potassium [vacuole] + chloride [vacuole] → potassium [cytoplasm] + sodium [cytoplasm] + chloride [cytoplasm]
   Genes: C5E2L3_LACTC
   Note: NOTES: added after new annotation (PR #142)

2533. Anion/proton exchange transporter GEF1 (CLC protein GEF1) (ClC-A) (ClC-Y1) (Voltage-gated chloride channel) [Cleaved into: GEF1 N-terminal; GEF1 C-terminal] (reversible) (r_4263_REV)
   chloride [cytoplasm] → chloride [Golgi]
   Genes: C5E3L0_LACTC
   Note: NOTES: added after new annotation (PR #142)

2534. Anion/proton exchange transporter GEF1 (CLC protein GEF1) (ClC-A) (ClC-Y1) (Voltage-gated chloride channel) [Cleaved into: GEF1 N-terminal; GEF1 C-terminal] (r_4263)
   chloride [Golgi] → chloride [cytoplasm]
   Genes: C5E3L0_LACTC
   Note: NOTES: added after new annotation (PR #142)

2535. chloride transport (reversible) (r_4588_REV)
   chloride [cytoplasm] → chloride [extracellular]
   Genes: C5DK67_LACTC
   Note: NOTES:added for BiomassUpdate (PR #174)

2536. chloride transport (r_4588)
   chloride [extracellular] → chloride [cytoplasm]
   Genes: C5DK67_LACTC
   Note: NOTES:added for BiomassUpdate (PR #174)

2537. spermidine excretion (r_1259)
   spermidine [cytoplasm] → spermidine [extracellular]
   Genes: C5DKG9_LACTC Closed in the default model.

2538. spermidine transport (r_1260)
   H+ [cytoplasm] + spermidine [extracellular] → H+ [extracellular] + spermidine [cytoplasm]
   Genes: C5DK42_LACTC or C5DHQ1_LACTC or C5DEC4_LACTC or C5DE01_LACTC or C5DCD1_LACTC or C5DGR2_LACTC or C5DIW4_LACTC or C5DLA1_LACTC or C5DK41_LACTC or C5E3G7_LACTC or Lachancea_thermotolerans@Seq_4646 or C5DF54_LACTC

2539. spermidine transport (r_1261)
   H+ [vacuole] + spermidine [cytoplasm] → H+ [cytoplasm] + spermidine [vacuole]
   Genes: C5DHQ1_LACTC or C5DF54_LACTC

2540. spermidine transport (reversible) (r_1261_REV)
   H+ [cytoplasm] + spermidine [vacuole] → H+ [vacuole] + spermidine [cytoplasm]
   Genes: C5DHQ1_LACTC or C5DF54_LACTC

2541. spermidine transport (reversible) (r_1260_REV)
   H+ [extracellular] + spermidine [cytoplasm] → H+ [cytoplasm] + spermidine [extracellular]
   Genes: C5DK42_LACTC or C5DHQ1_LACTC or C5DEC4_LACTC or C5DE01_LACTC or C5DCD1_LACTC or C5DGR2_LACTC or C5DIW4_LACTC or C5DLA1_LACTC or C5DK41_LACTC or C5E3G7_LACTC or Lachancea_thermotolerans@Seq_4646 or C5DF54_LACTC

2542. spermine transport (r_1262)
   H+ [cytoplasm] + spermine [extracellular] → H+ [extracellular] + spermine [cytoplasm]
   Genes: C5DLN9_LACTC or C5DHQ1_LACTC or C5DF54_LACTC

2543. spermine transport (r_1263)
   H+ [vacuole] + spermine [cytoplasm] → H+ [cytoplasm] + spermine [vacuole]
   Genes: C5DLN9_LACTC or C5DHQ1_LACTC or C5DF54_LACTC

2544. spermine transport (reversible) (r_1263_REV)
   H+ [cytoplasm] + spermine [vacuole] → H+ [vacuole] + spermine [cytoplasm]
   Genes: C5DLN9_LACTC or C5DHQ1_LACTC or C5DF54_LACTC

2545. spermine transport (reversible) (r_1262_REV)
   H+ [extracellular] + spermine [cytoplasm] → H+ [cytoplasm] + spermine [extracellular]
   Genes: C5DLN9_LACTC or C5DHQ1_LACTC or C5DF54_LACTC

2546. taurine transport (r_1268)
   taurine [cytoplasm] → taurine [extracellular]

2547. taurine transport (reversible) (r_1268_REV)
   taurine [extracellular] → taurine [cytoplasm]

2548. trehalose transporter (r_2079)
   H+ [cytoplasm] + trehalose [cytoplasm] → H+ [extracellular] + trehalose [extracellular]
   Genes: C5E2I6_LACTC or C5DJ16_LACTC

2549. trehalose transporter (reversible) (r_2079_REV)
   H+ [extracellular] + trehalose [extracellular] → H+ [cytoplasm] + trehalose [cytoplasm]
   Genes: C5E2I6_LACTC or C5DJ16_LACTC

2550. trehalose vacuolar transport (r_2080)
   trehalose [cytoplasm] → trehalose [vacuole]

2551. trehalose vacuolar transport (reversible) (r_2080_REV)
   trehalose [vacuole] → trehalose [cytoplasm]

2552. IPC synthase (PI (1-16:0, 2-16:1) ceramide-1 (C24)) (r_3428), EC 2.-.-.-
   ceramide-1 (C24) [Golgi] + 1-phosphatidyl-1D-myo-inositol (1-16:0, 2-16:1) [Golgi membrane] → inositol-P-ceramide A (C24) [Golgi] + diglyceride (1-16:0, 2-16:1) [Golgi membrane]
   Genes: C5DJF9_LACTC and C5DGL3_LACTC

2553. IPC synthase (PI (1-16:1, 2-16:1) ceramide-1 (C24)) (r_3429), EC 2.-.-.-
   ceramide-1 (C24) [Golgi] + 1-phosphatidyl-1D-myo-inositol (1-16:1, 2-16:1) [Golgi membrane] → inositol-P-ceramide A (C24) [Golgi] + diglyceride (1-16:1, 2-16:1) [Golgi membrane]
   Genes: C5DJF9_LACTC and C5DGL3_LACTC

2554. IPC synthase (PI (1-18:1, 2-16:1) ceramide-1 (C24)) (r_3431), EC 2.-.-.-
   ceramide-1 (C24) [Golgi] + 1-phosphatidyl-1D-myo-inositol (1-18:1, 2-16:1) [Golgi membrane] → inositol-P-ceramide A (C24) [Golgi] + diglyceride (1-18:1, 2-16:1) [Golgi membrane]
   Genes: C5DJF9_LACTC and C5DGL3_LACTC

2555. IPC synthase (PI (1-16:0, 2-18:1) ceramide-1 (C24)) (r_3432), EC 2.-.-.-
   ceramide-1 (C24) [Golgi] + 1-phosphatidyl-1D-myo-inositol (1-16:0, 2-18:1) [Golgi membrane] → inositol-P-ceramide A (C24) [Golgi] + diglyceride (1-16:0, 2-18:1) [Golgi membrane]
   Genes: C5DJF9_LACTC and C5DGL3_LACTC

2556. IPC synthase (PI (1-16:1, 2-18:1) ceramide-1 (C24)) (r_3433), EC 2.-.-.-
   ceramide-1 (C24) [Golgi] + 1-phosphatidyl-1D-myo-inositol (1-16:1, 2-18:1) [Golgi membrane] → inositol-P-ceramide A (C24) [Golgi] + diglyceride (1-16:1, 2-18:1) [Golgi membrane]
   Genes: C5DJF9_LACTC and C5DGL3_LACTC